A KEGG organism pathway
Organism: Nocardia yamanashiensis (Prokaryotes > Bacteria > Actinomycetota > Nocardia)
Genes are placed on KEGG's reference pathway by orthology. The organism may not use every step.

[Reactions]
1-Hydroxymethylnaphthalene => 1-Naphthaldehyde. 1-Hydroxymethylnaphthalene + NAD+ <=> 1-Naphthaldehyde + NADH + H+ (R06917, EC 1.1.1.1). Catalysed by alcohol dehydrogenase: LTV02_07670; alcohol dehydrogenase, propanol-preferring: LTV02_22035.
(2-Naphthyl)methanol => 2-Naphthaldehyde. (2-Naphthyl)methanol + NAD+ <=> 2-Naphthaldehyde + NADH + H+ (R06927, EC 1.1.1.1). Catalysed by alcohol dehydrogenase: LTV02_07670; alcohol dehydrogenase, propanol-preferring: LTV02_22035.

The pathway described above: Naphthalene degradation - Nocardia yamanashiensis
KEGG pathway nya00626
Class: Metabolism > Xenobiotics biodegradation and metabolism
